Protein pupylation in Dermacoccus nishinomiyaensis

Class: Protein modification. Proteins placed by automatic annotation (unreviewed entries).

Other members. Genes: pafA (HX89_07365, A0A075JL16)
